Organism: Shewanella denitrificans OS217. Proteins placed by automatic annotation (unreviewed entries).

Sub-pathway: D-glyceraldehyde 3-phosphate and acetaldehyde from 2-deoxy-alpha-D-ribose 1-phosphate
Step 2 of 2: deoxyribose-phosphate aldolase (EC 4.1.2.4). Genes: deoC (Sden_1025, Q12QG3)
  2-deoxy-D-ribose 5-phosphate = D-glyceraldehyde 3-phosphate + acetaldehyde [RHEA:12821]

Pathway: 2-deoxy-D-ribose 1-phosphate degradation (carbohydrate degradation) in Shewanella denitrificans OS217.
